L-histidine biosynthesis in Candidatus Protofrankia datiscae

Class: Amino-acid biosynthesis. Proteins placed by automatic annotation (unreviewed entries).

Sub-pathway: L-histidine from 5-phospho-alpha-D-ribose 1-diphosphate
Step 1 of 9: ATP phosphoribosyltransferase (EC 2.4.2.17). Genes: hisG (FsymDg_0672, F8AVA5)
  1-(5-phospho-beta-D-ribosyl)-ATP + diphosphate = 5-phospho-alpha-D-ribose 1-diphosphate + ATP [RHEA:18473]
Step 3 of 9: phosphoribosyl-AMP cyclohydrolase (EC 3.5.4.19); phosphoribosyl-ATP diphosphatase (EC 3.6.1.31). Genes: hisI (FsymDg_2821, F8B5R9)
  1-(5-phospho-beta-D-ribosyl)-5'-AMP + H2O = 1-(5-phospho-beta-D-ribosyl)-5-[(5-phospho-beta-D-ribosylamino)methylideneamino]imidazole-4-carboxamide [RHEA:20049]
  1-(5-phospho-beta-D-ribosyl)-ATP + H2O = 1-(5-phospho-beta-D-ribosyl)-5'-AMP + diphosphate + H(+) [RHEA:22828]
Step 4 of 9: 1-(5-phosphoribosyl)-5-[(5-phosphoribosylamino)methylideneamino]imidazole-4-carboxamide isomerase (EC 5.3.1.16). Genes: hisA (FsymDg_2833, F8B5T0)
  1-(5-phospho-beta-D-ribosyl)-5-[(5-phospho-beta-D-ribosylamino)methylideneamino]imidazole-4-carboxamide = 5-[(5-phospho-1-deoxy-D-ribulos-1-ylimino)methylamino]-1-(5-phospho-beta-D-ribosyl)imidazole-4-carboxamide [RHEA:15469]
Step 5 of 9: imidazole glycerol-phosphate synthase (EC 4.3.2.10). Genes: hisF (FsymDg_2832, F8B5S9)
  5-[(5-phospho-1-deoxy-D-ribulos-1-ylimino)methylamino]-1-(5-phospho-beta-D-ribosyl)imidazole-4-carboxamide + L-glutamine = D-erythro-1-(imidazol-4-yl)glycerol 3-phosphate + 5-amino-1-(5-phospho-beta-D-ribosyl)imidazole-4-carboxamide + L-glutamate + H(+) [RHEA:24793]
Step 5 of 9: imidazole glycerol-phosphate synthase (EC 4.3.2.10); glutaminase (EC 3.5.1.2). Genes: hisH (FsymDg_2499, F8B273)
  5-[(5-phospho-1-deoxy-D-ribulos-1-ylimino)methylamino]-1-(5-phospho-beta-D-ribosyl)imidazole-4-carboxamide + L-glutamine = D-erythro-1-(imidazol-4-yl)glycerol 3-phosphate + 5-amino-1-(5-phospho-beta-D-ribosyl)imidazole-4-carboxamide + L-glutamate + H(+) [RHEA:24793]
  L-glutamine + H2O = L-glutamate + NH4(+) [RHEA:15889]
Step 6 of 9: imidazoleglycerol-phosphate dehydratase (EC 4.2.1.19). Genes: hisB (FsymDg_2500, F8B274)
  D-erythro-1-(imidazol-4-yl)glycerol 3-phosphate = 3-(imidazol-4-yl)-2-oxopropyl phosphate + H2O [RHEA:11040]
Step 7 of 9: histidinol-phosphate transaminase (EC 2.6.1.9). Genes: hisC (FsymDg_2501, F8B275)
  L-histidinol phosphate + 2-oxoglutarate = 3-(imidazol-4-yl)-2-oxopropyl phosphate + L-glutamate [RHEA:23744]
Step 8 of 9: histidinol-phosphatase (EC 3.1.3.15). Genes: FsymDg_0960 (F8AXB2)
  L-histidinol phosphate + H2O = L-histidinol + phosphate [RHEA:14465]
Step 9 of 9: histidinol dehydrogenase (EC 1.1.1.23). Genes: hisD (FsymDg_2502, F8B276)
  L-histidinol + 2 NAD(+) + H2O = L-histidine + 2 NADH + 3 H(+) [RHEA:20641]
